EMBL GEMs Thermomonospora chromogena DSM 43794: Glyoxylate Metabolism
Organism: Thermomonospora chromogena DSM 43794
3 reactions and 3 genes.
The model file names no subsystems; reactions are grouped by the subsystem or pathway that their identifiers have in BiGG, VMH, KEGG or MetaCyc, so a group may be only a fragment of its pathway.

reaction | equation | compartment | EC | gene rule | PMID
Glyoxalate carboligase | 2 Glyoxylate + H+ => 2-Hydroxy-3-oxopropanoate + CO2 | cytosol | 4.1.1.47 | WP_093259406.1 | -
Glycerate kinase | ATP + (R)-Glycerate => 3-Phospho-D-glycerate + ADP + H+ | cytosol | 2.7.1.31 | WP_093264115.1 | -
Glycolate dehydrogenase (NAD) | Glyoxylate + H+ + NADH => Glycolate + NAD+ | cytosol | 1.1.1.79 | WP_093258424.1 | -

Genes: WP_093259406.1, WP_093264115.1, WP_093258424.1